Organism: Cupriavidus gilardii J11. Proteins placed by automatic annotation (unreviewed entries).

Sub-pathway: heme O from protoheme
Step 1 of 1: heme o synthase (EC 2.5.1.141). Genes: ctaB (L602_000300000420, A0A562BF63)
  heme b + (2E,6E)-farnesyl diphosphate + H2O = Fe(II)-heme o + diphosphate [RHEA:28070]

Pathway: heme O biosynthesis (porphyrin-containing compound metabolism) in Cupriavidus gilardii J11.
